Iron-sulfur cluster biosynthesis in Chitinasiproducens palmae

Class: Cofactor biosynthesis. Proteins placed by automatic annotation (unreviewed entries).

Member: cysteine desulfurase (EC 2.8.1.7). Genes: iscS (SAMN05216551_107197, A0A1H2PQY0)
  (sulfur carrier)-H + L-cysteine = (sulfur carrier)-SH + L-alanine [RHEA:43892]
